Pentose and glucuronate interconversions - Pseudomonas monsensis
KEGG pathway pmoe00040
Organism: Pseudomonas monsensis (Prokaryotes > Bacteria > other Gammaproteobacteria > Pseudomonas)
Projected from a reference pathway through KEGG orthologs, so not all of it need apply to this organism.
Class: Metabolism > Carbohydrate metabolism

Reactions
* UDP-glucose <=> UDP-glucuronate. UDP-glucose + H2O + 2 NAD+ <=> UDP-glucuronate + 2 NADH + 2 H+ (R00286, EC 1.1.1.22). Catalysed by UDPglucose 6-dehydrogenase: HV782_011445, HV782_015500.
* D-Xylulose <=> D-Xylulose 5-phosphate. ATP + D-Xylulose <=> ADP + D-Xylulose 5-phosphate (R01639, EC 2.7.1.17). Catalysed by xylulokinase: xylB (HV782_014465).
* D-Glucose 1-phosphate => UDP-glucose. UTP + D-Glucose 1-phosphate <=> Diphosphate + UDP-glucose (R00289, EC 2.7.7.9). Catalysed by UTP--glucose-1-phosphate uridylyltransferase: galU (HV782_014185), galU (HV782_019610).
* 2,5-Dioxopentanoate => 2-Oxoglutarate. 2,5-Dioxopentanoate + NADP+ + H2O <=> 2-Oxoglutarate + NADPH + H+ (R00264, EC 1.2.1.26). Catalysed by 2,5-dioxopentanoate dehydrogenase: HV782_012940, HV782_017165.
* 2,5-Dioxopentanoate => 2-Oxoglutarate. 2,5-Dioxopentanoate + NAD+ + H2O <=> 2-Oxoglutarate + NADH + H+ (R11768, EC 1.2.1.-). Catalysed by alpha-ketoglutaric semialdehyde dehydrogenase: HV782_005190.
* D-Ribulose 5-phosphate <=> D-Xylulose 5-phosphate (R01529, EC 5.1.3.1). Catalysed by ribulose-phosphate 3-epimerase: rpe (HV782_026450).
* D-Ribulose 1-phosphate <=> Glycerone phosphate + Glycolaldehyde (R12696, EC 4.1.2.17). Catalysed by L-fuculose-phosphate aldolase: HV782_007560.

Compounds on the reference map, across all species
Pyruvate; 2-Oxoglutarate; UDP-glucose; D-Glucose 1-phosphate; Glycerone phosphate; Glycerol; UDP-glucuronate; D-Xylose; D-Glucuronate; D-Ribulose 5-phosphate; 2-Dehydro-3-deoxy-D-gluconate; D-Arabinose; D-Xylulose 5-phosphate; L-Arabinose; Glycolaldehyde; D-Ribulose; D-Xylulose; L-Xylulose; D-Galacturonate; Xylitol; 2,5-Dioxopentanoate; Pectate; Ribitol; D-Lyxose; D-Xylonate; L-Ribulose; D-Mannonate; L-Arabitol; D-Tagaturonate; 3-Dehydro-L-gulonate; Pectin; CDP-ribitol; L-Gulonate; D-Altronate; D-Fructuronate; D-Ribitol 5-phosphate; L-Ribulose 5-phosphate; L-Lyxose; D-Arabitol; D-Xylonolactone; Digalacturonate; L-Glyceraldehyde; D-Xylono-1,4-lactone; beta-D-Glucuronoside; L-Xylulose 5-phosphate; 2-Dehydro-3-deoxy-D-xylonate; 5-Dehydro-4-deoxy-D-glucuronate; (4S)-4,6-Dihydroxy-2,5-dioxohexanoate; (4R,5S)-4,5,6-Trihydroxy-2,3-dioxohexanoate; D-Glucuronate 1-phosphate; L-Xylonate; L-Lyxonate; 4-(4-Deoxy-alpha-D-gluc-4-enuronosyl)-D-galacturonate; L-Xylulose 1-phosphate; 3-Dehydro-L-gulonate 6-phosphate; L-Galactonate; 2-Dehydro-3-deoxy-L-galactonate; 3,6-Anhydro-alpha-L-galactopyranose; 3,6-Anhydro-L-galactonate; D-Ribulose 1-phosphate; 4-Deoxy-L-threo-hex-4-enopyranuronate

Related pathways
* Glycolysis / Gluconeogenesis; Citrate cycle (TCA cycle); Pentose phosphate pathway; Galactose metabolism; Ascorbate and aldarate metabolism; Amino sugar and nucleotide sugar metabolism; Glycerolipid metabolism; Inositol phosphate metabolism; Riboflavin metabolism
